Organism: Dioscorea rotundata

Inferred computationally, by protein orthology, from the curated rice pathway; names of forms and residue numbers follow that pathway's proteins.

Steps (the source gives no order):

Reaction 1: Formation of L-Gln from L-Glu in cytosol
NH3 + ATP + L-Glu → ADP + L-Gln + Pi
Takes place in: cytosol
Catalyst: Homologues of glutamate-ammonia ligase, glutamine synthetase activity (EC 6.3.1.2)
Where:
  L-Glu = L-glutamate(1-)
  L-Gln = L-glutamine zwitterion
  Homologues of glutamate-ammonia ligase = any of LOC120282204, LOC120262093, LOC120263970
Leads on, in another pathway, to: L-glutamine+2-oxaloglutarate+ 2 reduced ferredoxins->2 L-glutamate+2 oxidized ferredoxins

Reaction 2: nitrate reductase (NADH)
H+ + NADH + NO3- → H2O + NAD+ + Nitrite
Takes place in: cytosol
Catalyst: LOC120282208, nitrate reductase (NADH) activity (EC 1.7.1.1)
Where:
  NO3- = nitrate

Members (4): LOC120262093, LOC120263970, LOC120282204, LOC120282208

Pathway: Nitrate assimilation
Plant Reactome R-DRO-1119291; GO: nitrate assimilation (GO:0042128)

Part of: Inorganic nutrients metabolism